Target: Mtor
Organism: Rattus norvegicus (translated from human by orthology)
Evidence: text mining, prediction, high-throughput screens or automatic expansion of pathway diagrams; not curated as such by hand
Identifier: A0A8I6APT3

Text-mined or predicted regulation:
1. A0A8I6G4B8 acts on Mtor [REACH, Sparser; PMID 10779345, 15292249, 15479767, 20441792, 22944293, 23673367, 24316235, 30131696, 30678506, 30816192, 32440483, 32460884, 33732083]
2. Ins1 (Insulin-1) acts on Mtor [REACH, Sparser; PMID 10779345, 15292249, 15479767, 20441792, 22944293, 23673367, 24316235, 30131696, 30678506, 30816192, 32440483, 32460884, 33732083]
3. Gsk3b acts on Mtor [REACH; PMID 18577697, 28515679]
4. Kitlg (Kit ligand) acts on Mtor [REACH; PMID 21799876, 25200751]
5. Lipg (Endothelial lipase) acts on Mtor [REACH, Sparser; PMID 26120590, 29234703]
6. Rps6 (Small ribosomal subunit protein eS6) acts on Mtor [REACH; PMID 29434604, 31921197]
7. Spp1 (Osteopontin) acts on Mtor [REACH, Sparser; PMID 20459645, 29580029]
8. A0A8I6A8Y6 acts on Mtor [REACH; PMID 22415777]
9. A6HLV7 acts on Mtor [REACH, Sparser; PMID 15292249]
10. A6HND0 acts on Mtor [Sparser; PMID 23291002]
11. A6IWR8 acts on Mtor [REACH; PMID 24206092]
12. A6IX01 acts on Mtor [Sparser; PMID 33227392]
13. A6J4J4 acts on Mtor [REACH; PMID 27903966]
14. Acsl4 (Long-chain-fatty-acid--CoA ligase 4) acts on Mtor [REACH; PMID 26536660]
15. App (Amyloid-beta precursor protein) acts on Mtor [REACH, Sparser; PMID 28790888]
16. Bdnf (Neurotrophic factor BDNF precursor form) acts on Mtor [REACH; PMID 23510079]
17. Bmpr1a (Bone morphogenetic protein receptor type-1A) acts on Mtor [REACH; PMID 24145169]
18. Casz1 acts on Mtor [REACH; PMID 32487265]
19. Cdk5 (Cyclin-dependent kinase 5) acts on Mtor [REACH; PMID 30612880]
20. Cip2a acts on Mtor [REACH; PMID 27144172]
21. Cox5a (Cytochrome c oxidase subunit 5A, mitochondrial) acts on Mtor [REACH; PMID 28333151]
22. Def6 acts on Mtor [REACH; PMID 24113176]
23. Eif1 acts on Mtor [Sparser; PMID 23273915]
24. Eif1-ps8 acts on Mtor [Sparser; PMID 23273915]
25. Fgfr1 acts on Mtor [REACH; PMID 19285959]
26. Ghrl (Appetite-regulating hormone) acts on Mtor [REACH, Sparser; PMID 26879868]
27. Hgf (Hepatocyte growth factor) acts on Mtor [REACH; PMID 27147579]
28. Igfbp5 (Insulin-like growth factor-binding protein 5) acts on Mtor [REACH; PMID 30482199]
29. Il6 (Interleukin-6) acts on Mtor [Sparser; PMID 27658964]
30. Il7 acts on Mtor [REACH; PMID 29030115]
31. Lep (Leptin) acts on Mtor [REACH; PMID 24036423]
32. Lhx2 acts on Mtor [REACH; PMID 31724536]
33. Map3k7 (Mitogen-activated protein kinase kinase kinase 7) acts on Mtor [Sparser; PMID 22898869]
34. Mettl3 acts on Mtor [REACH; PMID 33788967]
35. Nampt acts on Mtor [REACH, Sparser; PMID 21329734]
36. Nf2 acts on Mtor [REACH; PMID 31978326]
37. Pkd1 acts on Mtor [Sparser; PMID 31819177]
38. Prf1 acts on Mtor [REACH, Sparser; PMID 25194338]
39. Prkd1 (Serine/threonine-protein kinase D1) acts on Mtor [Sparser; PMID 31819177]
40. Ptk2 acts on Mtor [REACH; PMID 32286710]
41. Ptk2b (Protein-tyrosine kinase 2-beta) acts on Mtor [RLIMS-P; PMID 11884412]
42. Rap1a (Ras-related protein Rap-1A) acts on Mtor [REACH; PMID 26844834]
43. Rap1b (Ras-related protein Rap-1b) acts on Mtor [REACH; PMID 26844834]
44. Rps6ka3 acts on Mtor [NetworKIN; PMID 17570479]
45. S100a8 (Protein S100-A8) acts on Mtor [Sparser; PMID 24670043]
46. S100a9 acts on Mtor [Sparser; PMID 24670043]
47. Slc1a1 acts on Mtor [REACH; PMID 27231847]
48. Smad6 acts on Mtor [REACH; PMID 24145169]
49. Smyd3 acts on Mtor [REACH; PMID 27626683]
50. Spink1 (Serine protease inhibitor Kazal-type 1) acts on Mtor [REACH; PMID 30333494]
51. Tfam (Transcription factor A, mitochondrial) acts on Mtor [REACH; PMID 28333151]
52. Tnf (Tumor necrosis factor) acts on Mtor [REACH; PMID 30546074]
53. Trim63 (E3 ubiquitin-protein ligase TRIM63) acts on Mtor [REACH; PMID 23342114]
54. Signalling regulators without a cited paper, each acts on Mtor: Slc36a1, Slc38a9 [Sparser]
55. A0A8I5ZMQ8 regulates transcription of Mtor [PAZAR, DoRothEA confidence D; PMID 21795385]
56. Atf4 (Cyclic AMP-dependent transcription factor ATF-4) induces transcription of Mtor [ExTRI; PMID 19439225]
57. Cebpb (CCAAT/enhancer-binding protein beta) induces transcription of Mtor [ExTRI; PMID 19439225]
58. Ets1 regulates transcription of Mtor [PAZAR, DoRothEA confidence D; PMID 20019798]
59. Mitf regulates transcription of Mtor [PAZAR, DoRothEA confidence D; PMID 21258399]
60. Pdx1 (Pancreas/duodenum homeobox protein 1) induces transcription of Mtor [ExTRI; PMID 15885879]
61. Spi1 induces transcription of Mtor [ExTRI, PAZAR, DoRothEA confidence D; PMID 19439225]
62. Transcription factors without a cited paper, each regulates transcription of Mtor: A6JL60, Nfya, Sp1, Sp2 [ENCODE-proximal]; Cebpz, Irf3 [ReMap, DoRothEA confidence D]; Egr1, Esr1 [PAZAR, DoRothEA confidence D]; Myc [RegNetwork, TRED, DoRothEA confidence D]